One subsystem of Corynebacterium-Pseudopelargi (paromita98/RECONSTRUCTION-OF-GENOME-SCALE-METABOLIC-MODEL), a genome-scale metabolic model of Corynebacterium pseudopelargi: 10 reactions and 9 genes.

reaction | equation | compartment | EC | gene rule | PMID
hydrogen-carbonate:L-glutamine amido-ligase (ADP-forming, carbamate-phosphorylating) | H2O + 2 ATP + L-Glutamine + H2CO3 -> Phosphate + 2 H+ + 2 ADP + L-Glutamate + Carbamoylphosphate | cytosol | 6.3.5.5, 2.7.2.9 | NZ_CP033898_1_1112052_1113173 and NZ_CP033898_1_1113228_1116551 | -
Acetyl-CoA:L-glutamate N-acetyltransferase | L-Glutamate + Acetyl-CoA -> H+ + CoA + N-Acetyl-L-glutamate | cytosol | 2.3.1.1 | NZ_CP033898_1_1316607_1315453 | -
ATP:N-acetyl-L-glutamate 5-phosphotransferase | ATP + N-Acetyl-L-glutamate <-> ADP + n-acetylglutamyl-phosphate | cytosol | 2.7.2.8 | NZ_CP033898_1_1315352_1314510 | -
N-acetyl-L-glutamate-5-semialdehyde:NADP+ 5-oxidoreductase (phosphrylating) | Phosphate + NADP + 2-Acetamido-5-oxopentanoate <-> H+ + NADPH + n-acetylglutamyl-phosphate | cytosol | 1.2.1.38 | NZ_CP033898_1_1317724_1316690 | -
N2-Acetyl-L-ornithine:L-glutamate N-acetyltransferase | L-Glutamate + N-Acetylornithine -> N-Acetyl-L-glutamate + Ornithine | cytosol | 2.3.1.35 | NZ_CP033898_1_1316613_1315453 | -
Carbamoyl-phosphate:L-ornithine carbamoyltransferase | Carbamoylphosphate + Ornithine -> Phosphate + H+ + Citrulline | cytosol | 2.1.3.3 | - | -
L-Citrulline:L-aspartate ligase (AMP-forming) | ATP + Citrulline + L-Aspartate -> PPi + 2 H+ + AMP + L-Argininosuccinate | cytosol | 6.3.4.5 | NZ_CP033898_1_1311504_1310320 | -
2-(Nomega-L-arginino)succinate arginine-lyase (fumarate-forming) | L-Argininosuccinate <-> Fumarate + L-Arginine | cytosol | 4.3.2.1 | NZ_CP033898_1_1310298_1308883 | -
N2-Acetyl-L-ornithine:2-oxoglutarate aminotransferase | 2-Oxoglutarate + N-Acetylornithine <-> L-Glutamate + 2-Acetamido-5-oxopentanoate | cytosol | 2.6.1.11, 2.6.1.69 | NZ_CP033898_1_1314435_1313278 | -
rxn07456 | NH3 + 2 ATP + H2CO3 -> Phosphate + 2 H+ + 2 ADP + Carbamoylphosphate | cytosol | 6.3.5.5, 2.7.2.9 | NZ_CP033898_1_1112052_1113173 and NZ_CP033898_1_1113228_1116551 | -

Genes: NZ_CP033898_1_1316607_1315453, NZ_CP033898_1_1112052_1113173, NZ_CP033898_1_1113228_1116551, NZ_CP033898_1_1310298_1308883, NZ_CP033898_1_1311504_1310320, NZ_CP033898_1_1316613_1315453, NZ_CP033898_1_1314435_1313278, NZ_CP033898_1_1315352_1314510, NZ_CP033898_1_1317724_1316690

Subsystem: L-arginine biosynthesis II (acetyl cycle)